A KEGG organism pathway
Organism: Bacillus aerophilus (Prokaryotes > Bacteria > Bacilli > Bacillus)
Genes are placed on KEGG's reference pathway by orthology. The organism may not use every step.

## Reactions
- 5-Oxoproline => L-Glutamate. ATP + 5-Oxoproline + 2 H2O <=> ADP + Orthophosphate + L-Glutamate (R00251, EC 3.5.2.9). Catalysed by 5-oxoprolinase (ATP-hydrolysing) subunit A: BAE_09845.
- Glutathione => Glutathione disulfide. Hydrogen peroxide + 2 Glutathione <=> Glutathione disulfide + 2 H2O (R00274, EC 1.11.1.9). Catalysed by glutathione peroxidase: BAE_17510.
- Glutathione => Cys-Gly + L-Glutamate. Glutathione + H2O <=> Cys-Gly + L-Glutamate (R00494, EC 3.4.19.13). Catalysed by gamma-glutamyltranspeptidase / glutathione hydrolase: ggt (BAE_13735).
- Cys-Gly => Glycine + L-Cysteine. Cys-Gly + H2O <=> L-Cysteine + Glycine (R00899, EC 3.4.11.1). Catalysed by leucyl aminopeptidase: BAE_02950.
- Glutathione + L-Amino acid => (5-L-Glutamyl)-L-amino acid + Cys-Gly. Glutathione + L-Amino acid <=> Cys-Gly + (5-L-Glutamyl)-L-amino acid (R01262, EC 2.3.2.2). Catalysed by gamma-glutamyltranspeptidase / glutathione hydrolase: ggt.
- R-S-Glutathione => R-S-Cysteinylglycine + L-Glutamate. R-S-Glutathione + H2O <=> R-S-Cysteinylglycine + L-Glutamate (R03916, EC 2.3.2.2). Catalysed by gamma-glutamyltranspeptidase / glutathione hydrolase: ggt.
- R-S-Cysteinylglycine => S-Substituted L-cysteine + Glycine. R-S-Cysteinylglycine + H2O <=> S-Substituted L-cysteine + Glycine (R04951, EC 3.4.11.1). Catalysed by leucyl aminopeptidase: BAE_02950.
- NADP+ => NADPH. Isocitrate + NADP+ <=> 2-Oxoglutarate + CO2 + NADPH + H+ (R00267, EC 1.1.1.42). Catalysed by isocitrate dehydrogenase: BAE_01245.
- NADP+ => NADPH. 6-Phospho-D-gluconate + NADP+ <=> D-Ribulose 5-phosphate + CO2 + NADPH + H+ (R01528, EC 1.1.1.44). Catalysed by 6-phosphogluconate dehydrogenase: BAE_18540.
- NADP+ => NADPH. beta-D-Glucose 6-phosphate + NADP+ <=> D-Glucono-1,5-lactone 6-phosphate + NADPH + H+ (R02736, EC 1.1.1.363, 1.1.1.49). Catalysed by glucose-6-phosphate 1-dehydrogenase: BAE_18495.
- Putrescine => Spermidine. S-Adenosylmethioninamine + Putrescine <=> 5'-Methylthioadenosine + Spermidine (R01920, EC 2.5.1.16). Catalysed by spermidine synthase: BAE_05810.
- Cadaverine => Aminopropylcadaverine. S-Adenosylmethioninamine + Cadaverine <=> 5'-Methylthioadenosine + Aminopropylcadaverine (R08359, EC 2.5.1.16). Catalysed by spermidine synthase: BAE_05810.

The pathway described above: Glutathione metabolism - Bacillus aerophilus
KEGG pathway baer00480
Class: Metabolism > Metabolism of other amino acids
